Organism: Boechera stricta
Source: PlantRegMap
Method: promoter motif matches that lie in conserved elements or pass the FunTFBS conservation filter

Targets with a functional binding site (FunTFBS) (38):
Bostr.7867s1466, Bostr.26959s0043, Bostr.7305s0034, Bostr.19424s1162, Bostr.0697s0064, Bostr.23794s0024, Bostr.9345s0001, Bostr.23794s0855, Bostr.3640s0168, Bostr.24513s0003, Bostr.7867s1553, Bostr.7128s0315, Bostr.3877s0034, Bostr.27991s0030, Bostr.10040s0109, Bostr.7867s1157, Bostr.3640s0021, Bostr.7867s0564, Bostr.13671s0425, Bostr.5022s0019, Bostr.0597s0026, Bostr.7867s0016, Bostr.0124s0113, Bostr.10089s0033, Bostr.26675s0079,
Bostr.0124s0146, Bostr.26833s0379, Bostr.13175s0059, Bostr.28625s0050, Bostr.10273s0204, Bostr.26959s0036, Bostr.5325s0135, Bostr.30275s0301, Bostr.13404s0012, Bostr.0556s0357, Bostr.20903s0155, Bostr.23794s0150, Bostr.12659s0030

Targets with a motif in a conserved element (163):
Bostr.0556s0101, Bostr.0556s0179, Bostr.0556s0180, Bostr.0556s0260, Bostr.0556s0261, Bostr.0556s0278, Bostr.0556s0375, Bostr.0556s0398, Bostr.0556s0399, Bostr.0568s0039, Bostr.0568s0040, Bostr.0568s0052, Bostr.0568s0262, Bostr.0568s0263, Bostr.0568s0451, Bostr.10040s0103, Bostr.10040s0205, Bostr.10064s0035, Bostr.10199s0003, Bostr.10273s0056, Bostr.10273s0360, Bostr.10273s0472, Bostr.10273s0473, Bostr.10689s0026, Bostr.11793s0066,
Bostr.11793s0075, Bostr.11793s0131, Bostr.12659s0295, Bostr.12722s0031, Bostr.13129s0161, Bostr.13129s0241, Bostr.13129s0264, Bostr.13129s0286, Bostr.13129s0332, Bostr.13129s0367, Bostr.13129s0410, Bostr.13129s0446, Bostr.13129s0466, Bostr.13158s0118, Bostr.13158s0314, Bostr.13158s0344, Bostr.1460s0016, Bostr.1460s0027, Bostr.15654s0005, Bostr.15697s0022, Bostr.15697s0244, Bostr.15697s0451, Bostr.15774s0085, Bostr.15774s0211, Bostr.15774s0334,
Bostr.18351s0167, Bostr.18351s0168, Bostr.18351s0169, Bostr.18473s0373, Bostr.19046s0021, Bostr.19046s0102, Bostr.19424s0109, Bostr.19424s0255, Bostr.19424s0388, Bostr.19424s0454, Bostr.19424s0531, Bostr.19424s0705, Bostr.19424s0717, Bostr.19424s0718, Bostr.19424s0788, Bostr.19424s0888, Bostr.19424s0994, Bostr.19427s0061, Bostr.20055s0043, Bostr.20129s0068, Bostr.20129s0130, Bostr.20129s0227, Bostr.20505s0162, Bostr.22252s0080, Bostr.22252s0103,
Bostr.22252s0164, Bostr.23794s0113, Bostr.23794s0184, Bostr.23794s0237, Bostr.23794s0483, Bostr.23794s0619, Bostr.23794s0734, Bostr.23794s0743, Bostr.23794s0800, Bostr.24399s0034, Bostr.2444s0002, Bostr.24513s0083, Bostr.25219s0125, Bostr.25219s0209, Bostr.25219s0314, Bostr.25463s0232, Bostr.25542s0017, Bostr.25542s0215, Bostr.25993s0160, Bostr.25993s0530, Bostr.25993s0547, Bostr.26527s0025, Bostr.26527s0319, Bostr.26527s0322, Bostr.26675s0072,
Bostr.26675s0114, Bostr.26675s0129, Bostr.26675s0195, Bostr.26675s0260, Bostr.26675s0311, Bostr.26675s0431, Bostr.26833s0228, Bostr.26833s0296, Bostr.26833s0458, Bostr.26833s0459, Bostr.26833s0465, Bostr.26833s0526, Bostr.26833s0655, Bostr.26833s0675, Bostr.26833s0682, Bostr.26833s0731, Bostr.26833s0779, Bostr.26959s0006, Bostr.26959s0110, Bostr.27895s0168, Bostr.28625s0013, Bostr.2902s0142, Bostr.29223s0048, Bostr.29246s0038, Bostr.30057s0083,
Bostr.30275s0057, Bostr.30275s0101, Bostr.30275s0144, Bostr.30275s0200, Bostr.30275s0302, Bostr.3148s0011, Bostr.3359s0044, Bostr.3359s0111, Bostr.3640s0003, Bostr.3640s0004, Bostr.3640s0148, Bostr.3751s0003, Bostr.4825s0011, Bostr.4825s0018, Bostr.5022s0036, Bostr.6864s0045, Bostr.7128s0017, Bostr.7128s0089, Bostr.7128s0425, Bostr.7128s0477, Bostr.7867s0222, Bostr.7867s0290, Bostr.7867s0299, Bostr.7867s0580, Bostr.7867s0919,
Bostr.7867s0959, Bostr.7867s1030, Bostr.7867s1081, Bostr.7867s1294, Bostr.7867s1306, Bostr.7867s1357, Bostr.7867s1362, Bostr.7867s1371, Bostr.7867s1398, Bostr.7867s1492, Bostr.7903s0063, Bostr.8169s0036, Bostr.8819s0133

Regulon: Bostr.13671s0200 targets
